L-kynurenine degradation in Trichoderma harzianum CBS 226.95

Class: Amino-acid degradation. Proteins placed by automatic annotation (unreviewed entries).

Sub-pathway: L-alanine and anthranilate from L-kynurenine
Step 1 of 1: kynureninase (EC 3.7.1.3). Genes: BNA5 (M431DRAFT_7407, A0A2T4A771)
  3-hydroxy-L-kynurenine + H2O = 3-hydroxyanthranilate + L-alanine + H(+) [RHEA:25143]
  L-kynurenine + H2O = anthranilate + L-alanine + H(+) [RHEA:16813]
